Organism: Saccharopolyspora shandongensis. Proteins placed by automatic annotation (unreviewed entries).

Member: glutathione gamma-glutamate hydrolase (EC 3.4.19.13); gamma-glutamyltransferase (EC 2.3.2.2). Genes: SAMN05216215_10678 (A0A1H3SLU9)
  an S-substituted glutathione + H2O = an S-substituted L-cysteinylglycine + L-glutamate [RHEA:59468]
  an N-terminal (5-L-glutamyl)-[peptide] + an alpha-amino acid = 5-L-glutamyl amino acid + an N-terminal L-alpha-aminoacyl-[peptide] [RHEA:23904]
  glutathione + H2O = L-cysteinylglycine + L-glutamate [RHEA:28807]

Pathway: glutathione metabolism (sulfur metabolism) in Saccharopolyspora shandongensis.
